# MYB80 targets

Organism: Arabidopsis thaliana
Source: PlantRegMap
Method: promoter scan with the factor's binding motif, no further support

Genes with the motif in their promoter (322):
SK4, CRF1, AVP1, GSH2, TOC120, AT3G07480, AT2G31420, AT4G23760, AT3G06200, AT3G09570, AT1G09176, SK41, AT2G34800, GALS2, AT3G49440, AT4G34750, AT1G26660, AT4G15680, AT3G43682, AT5G48440, CPN60A, AT5G47700, AT4G17410, AT1G70050, AT4G33355,
AT5G42560, AT3G13240, AT5G06440, FTSZ2-2, AT5G14980, PBL1, RBOHA, AT1G51380, AT5G35100, AT1G71970, CNGC8, AT5G23280, AT2G28940, AT1G64610, AT1G55430, AT3G42728, SCPL32, AT1G66480, AT1G06002, AT4G26880, AT4G39230, AT4G01355, AT3G46240, AT4G27570, AT2G10608,
AT1G23650, ESP, AT3G13226, CRK36, HISN6B, CYP81D2, AT1G68670, IQD5, DSK2, AT1G77620, AT5G11600, MEF21, SRP3, AT5G62210, Tic22-IV, AT5G10020, AT5G13130, AT5G40847, AT5G35460, AT5G55340, AT3G50120, AT1G31935, AT5G44570, AT2G31425, PRA1.A2,
PD1, LYM3, AT4G12900, AT5G42830, AT5G26620, PGSIP1, AT3G19340, PRORP3, CYP71B26, AT1G42440, ZDS, AT4G03723, AT1G07450, AT1G01073, AT1G20490, AT3G13660, CIB1, AT3G13228, AT1G02110, AT5G63740, AT5G06930, AT1G53200, AT3G07460, AT1G48610, AT3G54270,
AT1G72810, AT4G02420, AT1G10350, AT2G03370, AT3G61320, AT3G28980, AT4G33910, AT1G06960, NF-YB10, AT2G39690, AT4G17390, AT2G14692, AT3G08600, AT1G43667, AT5G18160, AT5G14150, AT2G34185, AT5G46150, AT4G35880, ADF9, CRK38, AT1G10100, BPC6, AT4G21902, RPT2,
AT1G69190, AT5G19440, SNOR108, AT3G18535, AT5G09480, AT1G16310, SAPX, AT4G25030, AT5G05985, NF-YA6, AT1G72510, MTHFR1, AT3G01830, KPL, AT1G28610, AT5G42120, ATP3, BBD1, AT5G52552, CYP98A3, THY-1, AT1G23965, AT3G32905, AT5G20290, AT2G22942,
AT5G13090, AT4G09880, SURF1, AT5G27870, AT3G01820, AT1G52825, AT3G28291, AT1G15405, AT2G17787, PHT2;1, UBC30, AT3G18900, AT1G68810, AT2G48160, CYP716A1, CRF12, AT5G20130, DCP1, AT4G22212, AT2G47370, AT2G03020, AT2G21120, AT1G08125, AT3G07470, AT2G47380,
STY46, AT4G34540, AT5G10160, LPP3, TSA1, AT3G44100, AT5G53920, AT5G51950, AT3G66652, RBL1, AT4G18100, AT3G18950, CPSF73-II, AT5G14160, AT5G16920, AT5G43530, AT3G23930, AT4G01790, Pnsl5, AT5G25870, AT1G21470, AT5G23240, AT2G33850, AT5G58120, PMSR2,
MAP65-7, SPL2, AT4G03940, EPF2, AT4G33160, TAFII21, AT3G07320, AT1G11362, AT1G75400, AT1G22630, PTR6, AT4G18725, RUXF, SS2, MYB25, AT3G45430, AT5G55620, AT2G16760, AT4G34215, AT1G24330, RTV1, AT5G61300, AT1G54950, ATSAC1, AT4G13990,
NIA1, AT1G22065, AT1G25472, AT3G44765, UBC19, MTM1, BBX18, TAS2, BGLU17, AT1G64370, AT3G49820, PUM6, PUP8, AT4G05091, AT4G39470, PDLP7, AT1G50730, PLDBETA2, CYP81D5, AT5G17410, LTPG2, AT5G04386, SIP4, AT3G01325, ST4B,
BGLU41, AT1G23250, KCS13, AT3G16940, USP, AT5G26100, AT3G16210, AT2G42150, CPK18, PEL1, AT5G41460, AT1G15180, CYP82F1, AT1G70581, AT3G11325, AT1G21475, CRK10, AT3G53080, AT2G32430, AT1G17270, AT5G52550, AT4G12545, AT1G50691, ATL8, AT4G24810,
AT3G48510, AT2G04066, Pol{lambda}, AT1G24320, CYP705A1, AT3G29630, AT5G50915, NGA3, KCS5, ECP63, UPM1, AT3G23660, AT5G28500, AT1G20220, EMB2761, ULT2, AT2G25420, AT1G48830, AT1G69890, UMAMIT22, BLI, APO1, AT1G12570, AT3G27630, AT1G22890,
CASP5, AT3G09010, AT5G11027, AT1G72010, AT5G29624, AT5G47340, AT1G15175, AT5G47710, AT5G07400, AT3G32896, AT2G01720, AT1G72500, AT1G46840, AT5G30520, SYP52, AT2G11570, AT1G50040, AT1G15410, scpl5, AT1G27590, RLP26, VPS54

Transcription factor gene: AT5G56110
Family: MYB
Product: myb domain protein 103
